One subsystem of EMBL GEMs Clostridium citroniae WAL 17108, a genome-scale metabolic model of Clostridium citroniae WAL 17108: 3 reactions and 3 genes.
The model file names no subsystems; reactions are grouped by the subsystem or pathway that their identifiers have in BiGG, VMH, KEGG or MetaCyc, so a group may be only a fragment of its pathway.

- Acetyl-CoA + H2O + 2,3,4,5-Tetrahydrodipicolinate -> CoA + N-Acetyl-L-2-amino-6-oxopimelate in the cytosol. L-2,3,4,5-tetrahydrodipicolinate N2-acetyltransferase (EC 2.3.1.89), encoded by WP_007863541.1.
- L-Glutamate + N-Acetyl-L-2-amino-6-oxopimelate <-> 2-Oxoglutarate + N6-Acetyl-LL-2,6-diaminoheptanedioate in the cytosol. E N-acetyl-L,L-diaminopimelate aminotransferase (EC 2.6.1.-), encoded by WP_007860764.1.
- H2O + N6-Acetyl-LL-2,6-diaminoheptanedioate <-> LL-2,6-Diaminoheptanedioate + Acetate in the cytosol. N-acetyl-L,L-diaminopimelate deacetylase (EC 3.5.1.47), encoded by WP_007862179.1.

Subsystem: Lysine biosynthesis